One subsystem of EMBL GEMs Bradyrhizobium lablabi CCBAU 23086, a genome-scale metabolic model of Bradyrhizobium lablabi CCBAU 23086: 13 reactions and 10 genes.
The model file names no subsystems; reactions are grouped by the subsystem or pathway that their identifiers have in BiGG, VMH, KEGG or MetaCyc, so a group may be only a fragment of its pathway.

- Glycolaldehyde + H2O + NAD+ → Glycolate + 2 H+ + NADH in the cytosol. Glycolaldehyde dehydrogenase (EC 1.2.1.21), encoded by WP_057860968.1.
- ATP + 2 Amino 4 hydroxy 6 hydroxymethyl 7 8 dihydropteridine → AMP + H+ + 2 Amino 4 hydroxy 6 hydroxymethyl 7 8 dihydropteridine diphosphate in the cytosol. 2-amino-4-hydroxy-6-hydroxymethyldihydropteridine diphosphokinase, encoded by WP_057863244.1.
- 4-Aminobenzoate + 2 Amino 4 hydroxy 6 hydroxymethyl 7 8 dihydropteridine diphosphate → Dihydropteroate + Diphosphate in the cytosol. Dihydropteroate synthase (EC 2.5.1.15), encoded by WP_057863242.1.
- 5,10-Methylenetetrahydrofolate + NADP+ ⇌ 5,10-Methenyltetrahydrofolate + NADPH in the cytosol. Methylenetetrahydrofolate dehydrogenase (NADP) (EC 1.5.1.5), encoded by WP_057862315.1.
- H2O + 5,10-Methenyltetrahydrofolate ⇌ 10-Formyltetrahydrofolate + H+ in the cytosol. Methenyltetrahydrofolate cyclohydrolase (EC 3.5.4.9), encoded by WP_057862315.1.
- 10-Formyltetrahydrofolate + H2O → Formate + H+ + 5,6,7,8-Tetrahydrofolate in the cytosol. Formyltetrahydrofolate deformylase (EC 3.5.1.10), encoded by WP_057858958.1.
- H2O + 5,10-Methenyltetrahydrofolate → 5-Formyltetrahydrofolate + H+ in the cytosol. Tetrahydrofolate aminomethyltransferase (EC 2.1.2.10), encoded by WP_057858885.1.
- 5-Formyltetrahydrofolate + ATP → ADP + 5,10-Methenyltetrahydrofolate + Phosphate in the cytosol. 5 formethyltetrahydrofolate cyclo ligase (EC 6.3.3.2), encoded by WP_057863147.1.
- 5,10-Methylenetetrahydrofolate + NAD+ → 5,10-Methenyltetrahydrofolate + NADH in the cytosol. Methylenetetrahydrofolate dehydrogenase  NAD (EC 1.5.1.15), encoded by WP_057859726.1.
- 2 H+ + 5,10-Methylenetetrahydrofolate + NADH → 5-Methyltetrahydrofolate + NAD+ in the cytosol. 5,10-methylenetetrahydrofolate reductase (NADH) (EC 1.5.1.20), encoded by WP_057858311.1.
- H+ + 5,10-Methylenetetrahydrofolate + NADH → 5-Methyltetrahydrofolate + NAD+ in the cytosol. 5,10-methylenetetrahydrofolate reductase (NADH) (EC 1.5.1.20), encoded by WP_057858311.1.
- 7,8-Dihydrofolate + NADP+ ⇌ NADPH + Folate in the cytosol. Dihydrofolate reductase, no gene assigned.
- NADPH + Folate → 7,8-Dihydrofolate + NADP+ in the cytosol. Folate reductase (EC 1.5.1.3), encoded by WP_057859628.1.

Genes: WP_057863242.1, WP_057859628.1, WP_057863147.1, WP_057858958.1, WP_057860968.1, WP_057863244.1, WP_057862315.1, WP_057859726.1, WP_057858311.1, WP_057858885.1

Subsystem: Folate Metabolism